Organism: Rattus norvegicus (translated from human by orthology)
Evidence: text mining, prediction, high-throughput screens or automatic expansion of pathway diagrams; not curated as such by hand

Text-mined or predicted regulation:
- Transcription factors without a cited paper, each regulates transcription of [this gene product]: A0A8I5ZMQ8 [ENCODE-proximal, PAZAR, DoRothEA confidence D]; A6HTZ6, F7EYG9, Irf1, Sp2 [ReMap, DoRothEA confidence D]; E2f4 [ARACNe-GTEx, PAZAR, DoRothEA confidence D]; Ets1, Fos, Foxp1, Gata2, Tfap2c [PAZAR, DoRothEA confidence D]

Target: Stoml1
Identifier: D4A7E9